RNA degradation - Polycladomyces abyssicola
KEGG pathway pabs03018
Organism: Polycladomyces abyssicola (Prokaryotes > Bacteria > Bacilli > Polycladomyces)
Projected from a reference pathway through KEGG orthologs, so not all of it need apply to this organism.
Class: Genetic Information Processing > Folding, sorting and degradation

Genes
- eno (JIR001_28810): enolase [K01689; EC 4.2.1.11]
- pnp (JIR001_18320): polyribonucleotide nucleotidyltransferase [K00962; EC 2.7.7.8]
- vacB (JIR001_28760): ribonuclease R [K12573; EC 3.1.13.1]
- JIR001_17980: RNA helicase [K05592; EC 5.6.2.7]
- rho (JIR001_30680): transcription termination factor Rho [K03628]
- rny (JIR001_17900): ribonuclease Y [K18682; EC 3.1.-.-]
- rnj (JIR001_18210): ribonuclease J [K12574; EC 3.1.-.-]
- pfkA (JIR001_08370): ATP-dependent 6-phosphofructokinase [K00850; EC 2.7.1.11]
- dnaK_2 (JIR001_22190): chaperone protein DnaK [K04043]
- dnaK_1 (JIR001_01040): chaperone protein DnaK [K04043]
- JIR001_01050: molecular chaperone DnaK [K04043]
- groL (JIR001_03320): 60 kDa chaperonin [K04077; EC 5.6.1.7]
- JIR001_17700: RNA-binding protein Hfq [K03666]
